Glutathione metabolism in Colletotrichum graminicola M1.001

Class: Sulfur metabolism. Proteins placed by automatic annotation (unreviewed entries).

Member: gamma-glutamyltransferase (EC 2.3.2.2); glutathione gamma-glutamate hydrolase (EC 3.4.19.13). Genes: GLRG_05260 (E3QGX8)
  an N-terminal (5-L-glutamyl)-[peptide] + an alpha-amino acid = 5-L-glutamyl amino acid + an N-terminal L-alpha-aminoacyl-[peptide] [RHEA:23904]
  glutathione + H2O = L-cysteinylglycine + L-glutamate [RHEA:28807]
  an S-substituted glutathione + H2O = an S-substituted L-cysteinylglycine + L-glutamate [RHEA:59468]
Member: glutathione gamma-glutamate hydrolase (EC 3.4.19.13); gamma-glutamyltransferase (EC 2.3.2.2). Genes: GLRG_09590 (E3QUA8)
  glutathione + H2O = L-cysteinylglycine + L-glutamate [RHEA:28807]
  an N-terminal (5-L-glutamyl)-[peptide] + an alpha-amino acid = 5-L-glutamyl amino acid + an N-terminal L-alpha-aminoacyl-[peptide] [RHEA:23904]
  an S-substituted glutathione + H2O = an S-substituted L-cysteinylglycine + L-glutamate [RHEA:59468]
